Glycine biosynthesis in Pseudovibrio exalbescens

Class: Amino-acid biosynthesis. Proteins placed by automatic annotation (unreviewed entries).

Sub-pathway: glycine from L-serine
Step 1 of 1: glycine hydroxymethyltransferase (EC 2.1.2.1). Genes: glyA (A3843_13645, A0A1U7JG13)
  (6R)-5,10-methylene-5,6,7,8-tetrahydrofolate + glycine + H2O = (6S)-5,6,7,8-tetrahydrofolate + L-serine [RHEA:15481]
